Organism: Paenibacillus taihuensis. Proteins placed by automatic annotation (unreviewed entries).

Sub-pathway: ppGpp from GTP
Step 1 of 2: GTP diphosphokinase (EC 2.7.6.5). Genes: A8990_11513 (A0A3D9RY26)
  GTP + ATP = guanosine 3'-diphosphate 5'-triphosphate + AMP [RHEA:22088]

Not placed at a step:
Other members. Genes: A8990_12368 (A0A3D9RPV4), A8990_11558 (A0A3D9S2K0)

Pathway: ppGpp biosynthesis (purine metabolism) in Paenibacillus taihuensis.
